Organism: Lysobacter enzymogenes. Proteins placed by automatic annotation (unreviewed entries).

Sub-pathway: precorrin-2 from uroporphyrinogen III
Step 1 of 1: uroporphyrinogen-III C-methyltransferase (EC 2.1.1.107); sirohydrochlorin ferrochelatase (EC 4.99.1.4); precorrin-2 dehydrogenase (EC 1.3.1.76). Genes: cobA (GLE_1230, A0A0S2DDF2)
  uroporphyrinogen III + 2 S-adenosyl-L-methionine = precorrin-2 + 2 S-adenosyl-L-homocysteine + H(+) [RHEA:32459]
  siroheme + 2 H(+) = sirohydrochlorin + Fe(2+) [RHEA:24360]
  precorrin-2 + NAD(+) = sirohydrochlorin + NADH + 2 H(+) [RHEA:15613]

Pathway: siroheme biosynthesis (porphyrin-containing compound metabolism) in Lysobacter enzymogenes.
